A KEGG organism pathway
Organism: Ornithinimicrobium avium (Prokaryotes > Bacteria > Actinomycetota > Ornithinimicrobium)
Projected from a reference pathway through KEGG orthologs, so not all of it need apply to this organism.
Only part of this genome's gene assignments is listed here.

## Reaction sequence 1
(1) 5-Phospho-alpha-D-ribose 1-diphosphate <=> 1-(5-Phospho-D-ribosyl)-ATP. 1-(5-Phospho-D-ribosyl)-ATP + Diphosphate <=> ATP + 5-Phospho-alpha-D-ribose 1-diphosphate (R01071, EC 2.4.2.17). Catalysed by ATP phosphoribosyltransferase: DV701_03270.
(2) 1-(5-Phospho-D-ribosyl)-ATP => Phosphoribosyl-AMP. 1-(5-Phospho-D-ribosyl)-ATP + H2O <=> Phosphoribosyl-AMP + Diphosphate (R04035, EC 3.6.1.31). Catalysed by phosphoribosyl-AMP cyclohydrolase / phosphoribosyl-ATP pyrophosphohydrolase: DV701_03235.
(3) Phosphoribosyl-AMP => 5-(5-Phospho-D-ribosylaminoformimino)-1-(5-phosphoribosyl)-imidazole-4-carboxamide. Phosphoribosyl-AMP + H2O <=> 5-(5-Phospho-D-ribosylaminoformimino)-1-(5-phosphoribosyl)-imidazole-4-carboxamide (R04037, EC 3.5.4.19). Catalysed by phosphoribosyl-AMP cyclohydrolase / phosphoribosyl-ATP pyrophosphohydrolase: DV701_03235.
(4) 5-(5-Phospho-D-ribosylaminoformimino)-1-(5-phosphoribosyl)-imidazole-4-carboxamide <=> N-(5'-Phospho-D-1'-ribulosylformimino)-5-amino-1-(5''-phospho-D-ribosyl)-4-imidazolecarboxamide (R04640, EC 5.3.1.16). Catalysed by phosphoribosylformimino-5-aminoimidazole carboxamide ribotide isomerase: DV701_03245; phosphoribosyl isomerase A: DV701_01700.
(5) N-(5'-Phospho-D-1'-ribulosylformimino)-5-amino-1-(5''-phospho-D-ribosyl)-4-imidazolecarboxamide => D-erythro-1-(Imidazol-4-yl)glycerol 3-phosphate. N-(5'-Phospho-D-1'-ribulosylformimino)-5-amino-1-(5''-phospho-D-ribosyl)-4-imidazolecarboxamide + L-Glutamine <=> D-erythro-1-(Imidazol-4-yl)glycerol 3-phosphate + 1-(5'-Phosphoribosyl)-5-amino-4-imidazolecarboxamide + L-Glutamate (R04558, EC 4.3.2.10). Catalysed by imidazole glycerol-phosphate synthase subunit HisF: DV701_03240; imidazole glycerol-phosphate synthase subunit HisH: DV701_03250.
(6) D-erythro-1-(Imidazol-4-yl)glycerol 3-phosphate => 3-(Imidazol-4-yl)-2-oxopropyl phosphate. D-erythro-1-(Imidazol-4-yl)glycerol 3-phosphate <=> 3-(Imidazol-4-yl)-2-oxopropyl phosphate + H2O (R03457, EC 4.2.1.19). Catalysed by imidazoleglycerol-phosphate dehydratase / histidinol-phosphatase: DV701_03255.
(7) 3-(Imidazol-4-yl)-2-oxopropyl phosphate <=> L-Histidinol phosphate. L-Histidinol phosphate + 2-Oxoglutarate <=> 3-(Imidazol-4-yl)-2-oxopropyl phosphate + L-Glutamate (R03243, EC 2.6.1.9). Catalysed by histidinol-phosphate aminotransferase: hisC (DV701_03260), hisC (DV701_09585).
(8) L-Histidinol phosphate => L-Histidinol. L-Histidinol phosphate + H2O <=> L-Histidinol + Orthophosphate (R03013, EC 3.1.3.15). Catalysed by imidazoleglycerol-phosphate dehydratase / histidinol-phosphatase: DV701_03255; histidinol-phosphatase: DV701_17520.
(9) L-Histidinol => L-Histidinal. L-Histidinol + NAD+ <=> L-Histidinal + NADH + H+ (R03012, EC 1.1.1.23). Catalysed by histidinol dehydrogenase: hisD (DV701_03265).
(10) L-Histidinal => L-Histidine. L-Histidinal + H2O + NAD+ <=> L-Histidine + NADH + H+ (R01163, EC 1.1.1.23). Catalysed by histidinol dehydrogenase: hisD.

## Reaction sequence 2 (genes listed for only part of it)
(1) L-Histidine => Urocanate. L-Histidine <=> Urocanate + Ammonia (R01168, EC 4.3.1.3). Catalysed by histidine ammonia-lyase: DV701_10365.
(2) Urocanate => 4-Imidazolone-5-propanoate. 4-Imidazolone-5-propanoate <=> Urocanate + H2O (R02914, EC 4.2.1.49). Catalysed by urocanate hydratase: DV701_10360.
(3) 4-Imidazolone-5-propanoate => N-Formimino-L-glutamate. 4-Imidazolone-5-propanoate + H2O <=> N-Formimino-L-glutamate (R02288, EC 3.5.2.7). Catalysed by imidazolonepropionase: DV701_10300.
(4) N-Formimino-L-glutamate => N-Formyl-L-glutamate. Reaction R02286.
(5) N-Formyl-L-glutamate => L-Glutamate. Reaction R00525.

## Further reactions
Imidazole-4-acetaldehyde => Imidazole-4-acetate. Imidazole-4-acetaldehyde + NAD+ + H2O <=> Imidazole-4-acetate + NADH + H+ (R04065, EC 1.2.1.3). Catalysed by aldehyde dehydrogenase (NAD+): DV701_00225, DV701_04975, DV701_08365, DV701_17820.

Name of this pathway: Histidine metabolism - Ornithinimicrobium avium
KEGG pathway orn00340
Class: Metabolism > Amino acid metabolism

## Modules complete in this genome
Histidine biosynthesis, PRPP => histidine (M00026)
